Organism: Gopherus evgoodei. Proteins placed by automatic annotation (unreviewed entries).

Member: aldose 1-epimerase (EC 5.1.3.3). Genes: GALM (A0A8C4VNQ9)
  alpha-D-glucose = beta-D-glucose [RHEA:10264]
  alpha-D-galactose = beta-D-galactose [RHEA:28675]
Member: hexokinase (EC 2.7.1.1); glucokinase (EC 2.7.1.2). Genes: ENSGEVG00005015031.1 (A0A8C4Y7C1), ENSGEVG00005015142.1 (A0A8C4Y811), HK1 (A0A8C5EX68)
  D-glucose + ATP = D-glucose 6-phosphate + ADP + H(+) [RHEA:17825]
  a D-hexose + ATP = a D-hexose 6-phosphate + ADP + H(+) [RHEA:22740]
Member: hexokinase (EC 2.7.1.1); glucokinase (EC 2.7.1.2). Genes: HK2 (A0A8C4VWP9), HK3 (A0A8C4W086)
  D-glucose + ATP = D-glucose 6-phosphate + ADP + H(+) [RHEA:17825]
  a D-hexose + ATP = a D-hexose 6-phosphate + ADP + H(+) [RHEA:22740]
  D-fructose + ATP = D-fructose 6-phosphate + ADP + H(+) [RHEA:16125]
Member: hexokinase (EC 2.7.1.1); glucokinase (EC 2.7.1.2). Genes: GCK (A0A8C4VNA7)
  D-glucose + ATP = D-glucose 6-phosphate + ADP + H(+) [RHEA:17825]
  a D-hexose + ATP = a D-hexose 6-phosphate + ADP + H(+) [RHEA:22740]
  D-fructose + ATP = D-fructose 6-phosphate + ADP + H(+) [RHEA:16125]
  D-mannose + ATP = D-mannose 6-phosphate + ADP + H(+) [RHEA:11028]

Pathway: hexose metabolism (carbohydrate metabolism) in Gopherus evgoodei.
